ABC transporters - Hippoglossus hippoglossus (Atlantic halibut)
KEGG pathway hhip02010
Organism: Hippoglossus hippoglossus (Atlantic halibut) (Eukaryotes > Animals > Fishes > other Teleostei)
Genes are placed on KEGG's reference pathway by orthology. The organism may not use every step.
Class: Environmental Information Processing > Membrane transport

The ATP-binding cassette (ABC) transporters form one of the largest known protein families, and are widespread in bacteria, archaea, and eukaryotes. They couple ATP hydrolysis to active transport of a wide variety of substrates such as ions, sugars, lipids, sterols, peptides, proteins, and drugs. The structure of a prokaryotic ABC transporter usually consists of three components; typically two integral membrane proteins each having six transmembrane segments, two peripheral proteins that bind and hydrolyze ATP, and a periplasmic (or lipoprotein) substrate-binding protein. Many of the genes for the three components form operons as in fact observed in many bacterial and archaeal genomes. On the other hand, in a typical eukaryotic ABC transporter, the membrane spanning protein and the ATP-binding protein are fused, forming a multi-domain protein with the membrane-spanning domain (MSD) and the nucleotide-binding domain (NBD).

## Genes
abca7 (117760445): phospholipid-transporting ATPase ABCA1 isoform X1 [K05641]
abca1b (117769080): phospholipid-transporting ATPase ABCA1b isoform X1 [K05641]
117769461: phospholipid-transporting ATPase ABCA1-like [K05641]
117751749: phospholipid-transporting ATPase ABCA1-like isoform X1 [K05641]
abca2 (117767804): ATP-binding cassette sub-family A member 2 isoform X1 [K05642]
abca3b (117766306): ATP-binding cassette sub-family A member 3 [K05643]
117778625: retinal-specific phospholipid-transporting ATPase ABCA4-like isoform X1 [K05644]
117753843: retinal-specific phospholipid-transporting ATPase ABCA4-like [K05644]
abca12 (117754799): ATP-binding cassette sub-family A member 12 isoform X1 [K05646]
abca5 (117752643): ATP-binding cassette sub-family A member 5 isoform X1 [K05648]
tap1 (117776256): LOW QUALITY PROTEIN: antigen peptide transporter 1 [K05653; EC 7.4.2.14]
tap2t (117753453): antigen peptide transporter 2 [K05654; EC 7.4.2.14]
tap2a (117770930): antigen peptide transporter 2a [K05654; EC 7.4.2.14]
abcb8 (117778041): mitochondrial potassium channel ATP-binding subunit [K05655]
abcb9 (117768568): ATP-binding cassette sub-family B member 9 [K05656]
abcb10 (117755854): ATP-binding cassette sub-family B member 10, mitochondrial [K05657]
abcb4 (117777366): ATP-binding cassette, sub-family B (MDR/TAP), member 4 [K05658; EC 7.6.2.2]
abcb6b (117754987): ATP-binding cassette sub-family B member 6, mitochondrial [K05661]
abcb6a (117777406): ATP-binding cassette, sub-family B (MDR/TAP), member 6a [K05661]
abcb7 (117769062): ATP-binding cassette sub-family B member 7, mitochondrial [K05662]
117773958: bile salt export pump-like [K05664]
abcb11a (117754746): bile salt export pump isoform X1 [K05664]
abcc6a (117766720): multidrug resistance-associated protein 1 [K05665; EC 7.6.2.3]
abcc2 (117776068): canalicular multispecific organic anion transporter 1 [K05666]
abcc3 (117752921): canalicular multispecific organic anion transporter 2 isoform X1 [K05667]
117773978: multidrug resistance-associated protein 4-like [K05673]
117773982: multidrug resistance-associated protein 4-like isoform X1 [K05673]
117755124: multidrug resistance-associated protein 4-like isoform X1 [K05673]
wu:fb13g09 (117769338): multidrug resistance-associated protein 5 [K05668]
abcc10 (117770527): multidrug resistance-associated protein 7 [K05674]
cftr (117763002): cystic fibrosis transmembrane conductance regulator [K05031; EC 5.6.1.6]
abcc8 (117763773): ATP-binding cassette sub-family C member 8 isoform X1 [K05032]
abcc9 (117756975): ATP-binding cassette sub-family C member 9 [K05033]
abcd1 (117765233): ATP-binding cassette sub-family D member 1 [K05675; EC 7.6.2.4]
117757592: ATP-binding cassette sub-family D member 2-like [K05676; EC 7.6.2.4]
abcd3a (117753619): ATP-binding cassette sub-family D member 3a isoform X1 [K05677; EC 7.6.2.4]
abcd4 (117758165): ATP-binding cassette sub-family D member 4 isoform X1 [K05678; EC 7.6.2.8]
abcg1 (117772452): ATP-binding cassette sub-family G member 1 [K05679]
117773241: ATP-binding cassette sub-family G member 4-like [K05680]
abcg4a (117774446): ATP-binding cassette sub-family G member 4 [K05680]
abcg2b (117766050): broad substrate specificity ATP-binding cassette transporter ABCG2b [K05681]
abcg2d (117767912): broad substrate specificity ATP-binding cassette transporter ABCG2d isoform X1 [K05681]
117752133: broad substrate specificity ATP-binding cassette transporter ABCG2-like isoform X1 [K05681]
abcg5 (117775568): ATP-binding cassette sub-family G member 5 [K05683]
abcg8 (117775567): ATP-binding cassette sub-family G member 8 isoform X1 [K05684]

## Compounds on the reference map, across all species
Orthophosphate; L-Glutamate; D-Glucose; Heme; Manganese; Glycine; Zinc cation; L-Alanine; L-Lysine; L-Aspartate; Glutathione; Sulfate; L-Arginine; L-Glutamine; L-Serine; Copper; L-Ornithine; L-Phenylalanine; Urea; Nitrite; Sucrose; sn-Glycerol 3-phosphate; D-Fructose; Oligopeptide; Dipeptide; Choline; Glycerol; Biotin; D-Ribose; L-Leucine; Putrescine; L-Histidine; myo-Inositol; N-Acetyl-D-glucosamine; L-Proline; L-Amino acid; D-Mannose; Cobalt ion; D-Xylose; L-Valine; Cellobiose; L-Threonine; Maltose; Adenosine; Lactose; Nitrate; Taurine; Riboflavin; L-Arabinose; HCO3-; Nickel; Inosine; Uridine; Spermidine; Thiosulfate; Deoxyguanosine; D-Galacturonate; Lipopolysaccharide; Thiamine; Xylitol; Guanosine; Mannitol; L-Isoleucine; 5-Aminolevulinate; Pectate; Cytidine; Carnitine; L-Cystine; Raffinose; Erythritol; Deoxyuridine; Deoxyadenosine; Betaine; D-Sorbitol; D-Methionine; Phospholipid; Deoxycytidine; Choline sulfate; Cyclomaltodextrin; alpha,alpha-Trehalose; Orthophosphoric monoester; Hydroxyproline; Inositol 1-phosphate; 4-Trimethylammoniobutanoate; 4-Amino-5-hydroxymethyl-2-methylpyrimidine; Sodium cation; Cyanate; D-Allose; Phthalate; Xylobiose; Bacitracin; Chitobiose; Nopaline; D-Rhamnose; Xanthosine; Lipoprotein; Maltotriose; Maltodextrin; Oleandomycin; Isomaltotriose; Digalacturonate; 2-Aminoethylphosphonate; Galactose oligosaccharide; Methyl beta-D-galactoside; (E)-4-(Trimethylammonio)but-2-enoate; Octopine; Ciprofloxacin; Melibiose; Deoxyinosine; Vitamin B12; Fe(III)hydroxamate; Fe(III)dicitrate; Fe-enterobactin; Molybdate; Norfloxacin; Capsular polysaccharide; Lipo-oligosaccharide; Teichoic acid; Hemine; Sparfloxacin; Moxifloxacin; Polymyxin B; Colistin sulfate; Fe2+; Fe3+; Alkanesulfonate; Coelichelin; AI-2; Mannopine; Nickel(2+); N-Formyl-4-amino-5-aminomethyl-2-methylpyrimidine; alpha-1,5-L-Arabinobiose; alpha-1,5-L-Arabinotriose; alpha-1,5-L-Arabinotetraose; Aldotetraouronic acid; Tungstate; D-Galactofuranose; S-Methyl-L-cysteine; Maltotetraose
